Glycerophospholipid metabolism in unclassified Anaeroplasmataceae (metagenomic species pangenome msp_1890)
Subsystem of Gut microbiome atlas model msp_1890, a genome-scale metabolic model of unclassified Anaeroplasmataceae (metagenomic species pangenome msp_1890). It holds 7 reactions.
The model file names no subsystems; reactions are grouped by the subsystem or pathway that their identifiers have in BiGG, VMH, KEGG or MetaCyc, so a group may be only a fragment of its pathway.

reaction | equation | compartment | EC | gene rule | PMID
rxn00758: sn-Glycero-3-phosphocholine glycerophosphohydrolase | H2O + Glycerophosphocholine → Glycerol-3-phosphate + Choline | cytosol | 3.1.4.2, 3.1.4.46 | - | -
rxn00616: sn-Glycerol-3-phosphate:(acceptor) 2-oxidoreductase | FAD + Glycerol-3-phosphate ⇌ Glycerone-phosphate + FADH2 | cytosol | 1.1.99.5 | - | -
rxn00611: sn-Glycerol-3-phosphate:NAD+ 2-oxidoreductase | NADH + H+ + Glycerone-phosphate → NAD + Glycerol-3-phosphate | cytosol | 1.1.1.8, 1.1.1.94, 1.1.1.261 | - | -
rxn06045: CDPdiacylglycerol:sn-glycerol-3-phosphate 3-phosphatidyltransferase | Glycerol-3-phosphate + CDP-diacylglycerol → CMP + Phosphatidylglycerophosphate | cytosol | 2.7.8.5 | - | -
rxn01073: sn-Glycero-3-phosphoethanolamine glycerophosphohydrolase | H2O + Glycerophosphoethanolamine → Glycerol-3-phosphate + Aminoethanol | cytosol | 3.1.4.2, 3.1.4.46 | - | -
rxn06043: CTP:phosphatidate cytidyltransferase | CTP + 1,2-diacyl-sn-glycerol 3-phosphate ⇌ PPi + CDP-diacylglycerol | cytosol | 2.7.7.41 | - | -
rxn07267: cardiolipin synthase | 2 Phosphatidylglycerol ⇌ Glycerol + Cardiolipin | cytosol | 2.7.8.- | - | -